Lipopolysaccharide biosynthesis in Helicobacter fennelliae MRY12 0050
Subsystem of AGORA2 Helicobacter fennelliae MRY12 0050, a genome-scale metabolic model of Helicobacter fennelliae MRY12 0050, version 2.01. It holds 30 reactions and 12 genes.
Reactions are grouped by the subsystem they have in other AGORA2 strains.

1. 3-deoxy-D-manno-octulosonic-acid 8-phosphate synthease, reversible (KDOPSr), EC 2.5.1.55
   D-Arabinose 5-phosphate + H2O + Phosphoenolpyruvate <-> 3-Deoxy-D-manno-octulosonate 8-phosphate + phosphate  (cytoplasm)
   Genes: HFN_RS01910

2. 3-deoxy-manno-octulosonate-8-phosphatase (KDOPP), EC 3.1.3.45
   H2O + 3-Deoxy-D-manno-octulosonate 8-phosphate -> 3-Deoxy-D-manno-2-octulosonate + phosphate  (cytoplasm)
   Genes: HFN_RS07730

3. 3-deoxy-manno-octulosonate cytidylyltransferase (KDOCT2), EC 2.7.7.38
   CTP + 3-Deoxy-D-manno-2-octulosonate -> CMP-3-deoxy-D-manno-octulosonate + Diphosphate  (cytoplasm)
   Genes: HFN_RS10290

4. 3-deoxy-D-manno-octulosonic acid transferase (CDOSKT), EC 2.4.99.13
   CMP-3-deoxy-D-manno-octulosonate + KDO-lipid IV(A) <-> CMP + H+ + KDO(2)-lipid IV(A)  (cytoplasm)

5. Endotoxin Synthesis (lauroyl transferase) (EDTXS1), EC 2.3.1.-
   Dodecanoyl-ACP (n-C12:0ACP) + KDO(2)-lipid IV(A) -> acyl carrier protein + KDO(2)-lipid IV(A) with laurate  (cytoplasm)
   Genes: HFN_RS05365

6. Endotoxin Synthesis (myristoyl transferase) (EDTXS2), EC 2.3.1.-
   KDO(2)-lipid IV(A) with laurate + Myristoyl-ACP (n-C14:0ACP) -> acyl carrier protein + KDO(2)-lipid (A)  (cytoplasm)

7. heptosyltransferase I (LPS core synthesis) (HEPT1), EC 2.4.1.-
   ADP-L-glycero-D-manno-heptose + KDO(2)-lipid (A) -> ADP + H+ + heptosyl-kdo2-lipidA  (cytoplasm)
   Genes: HFN_RS05380

8. heptosyltransferase II (LPS core synthesis) (HEPT2), EC 2.4.1.-
   ADP-L-glycero-D-manno-heptose + heptosyl-kdo2-lipidA -> ADP + H+ + heptosyl-heptosyl-kdo2-lipidA  (cytoplasm)
   Genes: HFN_RS04165

9. LPS heptose kinase I (LPS core synthesis) (HEPK1), EC 2.7.1.166
   ATP + heptosyl-heptosyl-kdo2-lipidA -> ADP + H+ + phospho-heptosyl-heptosyl-kdo2-lipidA  (cytoplasm)

10. heptosyltransferase III (LPS core synthesis) (HEPT3), EC 2.4.1.-
   ADP-L-glycero-D-manno-heptose + phospho-heptosyl-heptosyl-kdo2-lipidA -> ADP + H+ + heptosyl-phospho-heptosyl-heptosyl-kdo2-lipidA  (cytoplasm)

11. LPS heptose kinase II (LPS core synthesis) (HEPK2), EC 2.7.1.167
   ATP + heptosyl-phospho-heptosyl-heptosyl-kdo2-lipidA -> ADP + H+ + phospho-heptosyl-phospho-heptosyl-heptosyl-kdo2-lipidA  (cytoplasm)

12. 3-deoxy-D-manno-octulosonic acid transferase III (LPS core biosynthesis) (MOAT3C), EC 2.4.99.12
   CMP-3-deoxy-D-manno-octulosonate + phospho-heptosyl-phospho-heptosyl-heptosyl-kdo2-lipidA -> CMP + H+ + kdo-phospho-heptosyl-phospho-heptosyl-heptosyl-kdo2-lipidA  (cytoplasm)

13. rhamnosyltransferase I (LPS core biosynthesis) (RHAT1), EC 2.4.1.-
   dTDP-L-rhamnose + kdo-phospho-heptosyl-phospho-heptosyl-heptosyl-kdo2-lipidA -> dTDP + H+ + inner core oligosaccharide lipid A (E coli)  (cytoplasm)

14. glucosyltransferase I (LPS core synthesis) (GLCTR1), EC 2.4.1.-
   inner core oligosaccharide lipid A (E coli) + UDPglucose -> glucosyl-inner core oligosaccharide lipid A + H+ + UDP  (cytoplasm)

15. galactosyltransferase I (LPS core synthesis) (GALT1), EC 2.4.1.-
   glucosyl-inner core oligosaccharide lipid A + UDPglucose -> galactosyl-glucosyl-inner core oligosaccharide lipid A + H+ + UDP  (cytoplasm)

16. glucosyltransferase II (LPS core synthesis) (GLCTR2), EC 2.4.1.-
   galactosyl-glucosyl-inner core oligosaccharide lipid A + UDPglucose -> glucosyl-galactosyl-glucosyl-inner core oligosaccharide lipid A + H+ + UDP  (cytoplasm)

17. glucosyltransferase III (LPS core synthesis) (GLCTR3), EC 2.4.1.-
   glucosyl-galactosyl-glucosyl-inner core oligosaccharide lipid A + UDPglucose -> glucosyl-glucosyl-galactosyl-glucosyl-inner core oligosaccharide lipid A + H+ + UDP  (cytoplasm)

18. heptosyltransferase IV (LPS core synthesis) (HEPT4), EC 2.4.1.56
   ADP-L-glycero-D-manno-heptose + glucosyl-glucosyl-galactosyl-glucosyl-inner core oligosaccharide lipid A -> ADP + core oligosaccharide lipid A + H+  (cytoplasm)

19. 3-deoxy-D-manno-octulosonic acid transferase (MOAT), EC 2.4.99.12
   CMP-3-deoxy-D-manno-octulosonate + 2,3,23-Tetrakis(beta-hydroxymyristoyl)-D-glucosaminyl-1,6-beta-D-glucosamine 1,4-bisphosphate -> CMP + H+ + KDO-lipid IV(A)  (cytoplasm)

20. sedoheptulose 7-phosphate isomerase (reversible) (S7PIr), EC 5.3.1.-
   Sedoheptulose 7-phosphate <-> D-Glycero-D-manno-heptose 7-phosphate  (cytoplasm)

21. D-glycero-D-manno-heptose 7-phosphate kinase (GMHEPK), EC 2.7.1.167, 2.7.7.70
   ATP + D-Glycero-D-manno-heptose 7-phosphate -> ADP + D-Glycero-D-manno-heptose 1,7-bisphosphate + H+  (cytoplasm)

22. D-glycero-D-manno-heptose 1,7-bisphosphate phosphatase (GMHEPPA), EC 3.1.3.82, 3.1.3.83
   D-Glycero-D-manno-heptose 1,7-bisphosphate + H2O -> D-Glycero-D-manno-heptose 1-phosphate + phosphate  (cytoplasm)
   Genes: HFN_RS07690

23. D-glycero-D-manno-hepose 1-phosphate adenyltransferase (GMHEPAT), EC 2.7.1.167, 2.7.7.70
   ATP + D-Glycero-D-manno-heptose 1-phosphate + H+ -> ADP-D-glycero-D-manno-heptose + Diphosphate  (cytoplasm)

24. ADP-D-glycero-D-manno-heptose epimerase (AGMHE), EC 5.1.3.20
   ADP-D-glycero-D-manno-heptose -> ADP-L-glycero-D-manno-heptose  (cytoplasm)
   Genes: HFN_RS07685

25. dTDP-4-dehydrorhamnose reductase, reversible (TDPDRRr), EC 1.1.1.133
   dTDP-4-dehydro-6-deoxy-L-mannose(2-) + H+ + NADPH <-> dTDP-L-rhamnose + NADP+  (cytoplasm)

26. UDP-3-O-acetylglucosamine deacetylase (UHGADA), EC 3.5.1.108
   H2O + UDP-3-O-(3-hydroxytetradecanoyl)-N-acetylglucosamine -> Acetate + UDP-3-O-(3-hydroxytetradecanoyl)-D-glucosamine  (cytoplasm)
   Genes: HFN_RS09815

27. UDP-3-O-(3-hydroxymyristoyl)glucosamine acyltransferase (U23GAAT), EC 2.3.1.191
   (R)-3-Hydroxytetradecanoyl-[acyl-carrier protein] + UDP-3-O-(3-hydroxytetradecanoyl)-D-glucosamine -> acyl carrier protein + H+ + UDP-2,3-bis(3-hydroxytetradecanoyl)glucosamine  (cytoplasm)
   Genes: HFN_RS08410

28. Lipid A disaccaride synthase (LPADSS), EC 2.4.1.182
   2,3-Bis(3-hydroxytetradecanoyl)-beta-D-glucosaminyl 1-phosphate + UDP-2,3-bis(3-hydroxytetradecanoyl)glucosamine -> H+ + Lipid A Disaccharide + UDP  (cytoplasm)
   Genes: HFN_RS07550

29. Tetraacyldisaccharide 4kinase (TDSK), EC 2.7.1.130
   ATP + Lipid A Disaccharide -> ADP + H+ + 2,3,23-Tetrakis(beta-hydroxymyristoyl)-D-glucosaminyl-1,6-beta-D-glucosamine 1,4-bisphosphate  (cytoplasm)
   Genes: HFN_RS11605

30. UDP-sugar hydrolase (USHD), EC 3.6.1.45
   H2O + UDP-2,3-bis(3-hydroxytetradecanoyl)glucosamine -> 2 H+ + 2,3-Bis(3-hydroxytetradecanoyl)-beta-D-glucosaminyl 1-phosphate + UMP  (cytoplasm)